Organism: Homo sapiens

Components:
ST8SIA5 (Alpha-2,8-sialyltransferase 8E, UniProt O15466)
MAN1A2 (Mannosyl-oligosaccharide 1,2-alpha-mannosidase IB, UniProt O60476)

hu.MAP: huMAP3_05544.1
Evidence: machine learning method evidence used in automatic assertion (ECO:0008004)

Complex: Predicted complex MAN1A2-ST8SIA5
Complex Portal accession: CPX-19181